Gut microbiome atlas model msp_0892: Ubiquinone and other terpenoid-quinone biosynthesis
Organism: unclassified Lachnospiraceae (metagenomic species pangenome msp_0892)
10 reactions.
The model file names no subsystems; reactions are grouped by the subsystem or pathway that their identifiers have in BiGG, VMH, KEGG or MetaCyc, so a group may be only a fragment of its pathway.

1. L-Tyrosine:2-oxoglutarate aminotransferase (rxn00527), EC 2.6.1.1, 2.6.1.1, 2.6.1.9, 2.6.1.5, 2.6.1.57, 2.6.1.9
   2-Oxoglutarate + L-Tyrosine <=> L-Glutamate + p-hydroxyphenylpyruvate  (cytosol)

2. Chorismate hydroxymutase (rxn01258), EC 5.4.4.2, 5.4.99.6
   Chorismate <=> Isochorismate  (cytosol)

3. 2-succinyl-5-enolpyruvyl-6-hydroxy-3-cyclohexene-1-carboxylate (rxn11702), EC 2.2.1.9
   2-Oxoglutarate + H+ + Isochorismate => CO2 + 2-Succinyl-5-enolpyruvyl-6-hydroxy-3-cyclohexene-1-carboxylate  (cytosol)

4. 2-succinyl-6-hydroxy-2,4-cyclohexadiene-1-carboxylate synthase (rxn11703), EC 4.2.99.20
   2-Succinyl-5-enolpyruvyl-6-hydroxy-3-cyclohexene-1-carboxylate => Pyruvate + SHCHC  (cytosol)

5. O-succinylbenzoate-CoA synthase (rxn02832), EC 4.2.1.-, 4.2.1.113
   SHCHC => H2O + Succinylbenzoate  (cytosol)

6. rxn03396, EC 1.14.13.-
   NADPH + O2 + 2-Octaprenyl-6-methoxyphenol => H2O + NADP + H+ + 2-Octaprenyl-6-methoxy-1,4-benzoquinone  (cytosol)

7. rxn03397, EC 2.1.1.-
   S-Adenosyl-L-methionine + 2-Octaprenyl-6-methoxy-1,4-benzoquinone => S-Adenosyl-homocysteine + H+ + 2-Octaprenyl-3-methyl-6-methoxy-1,4-benzoquinone  (cytosol)

8. rxn04673, EC 2.5.1.-
   1-4-Dihydroxy-2-naphthoate + Phytyl diphosphate => CO2 + PPi + H+ + Demethylphylloquinone  (cytosol)

9. rxn04674, EC 2.1.1.-
   S-Adenosyl-L-methionine + Demethylphylloquinone => S-Adenosyl-homocysteine + H+ + Vitamin K1  (cytosol)

10. s-adenosylmethione:2-demethylmenaquinol methyltransferase (rxn06831), EC 2.1.1.-
   S-Adenosyl-L-methionine + H+ + 2dmmq7 => S-Adenosyl-homocysteine + mql7  (cytosol)